N(7)-methylguanine-tRNA biosynthesis in Helicobacter canis NCTC 12740

Class: tRNA modification. Proteins placed by automatic annotation (unreviewed entries).

Member: tRNA (guanine(46)-N(7))-methyltransferase (EC 2.1.1.33). Genes: trmB (HMPREF2087_00295, V8CIZ2)
  guanosine(46) in tRNA + S-adenosyl-L-methionine = N(7)-methylguanosine(46) in tRNA + S-adenosyl-L-homocysteine [RHEA:42708]
